A KEGG organism pathway
Organism: Streptomyces halobius (Prokaryotes > Bacteria > Actinomycetota > Streptomyces)
Derived from the reference map by orthology, which does not show that the pathway is active here.
Only part of this genome's gene assignments is listed here.

Genes:
  ligA (K9S39_14995): NAD-dependent DNA ligase LigA [K01972; EC 6.5.1.2]
  dnaB (K9S39_22495): replicative DNA helicase [K02314; EC 5.6.2.3]
  dnaG (K9S39_29940): DNA primase [K02316; EC 2.7.7.101]
  polA (K9S39_33100): DNA polymerase I [K02335; EC 2.7.7.7]
  dnaE (K9S39_05425): DNA polymerase III subunit alpha [K02337; EC 2.7.7.7]
  dnaE (K9S39_32770): DNA polymerase III subunit alpha [K02337; EC 2.7.7.7]
  dnaN (K9S39_22665): DNA polymerase III subunit beta [K02338; EC 2.7.7.7]
  holA (K9S39_29490): DNA polymerase III subunit delta [K02340; EC 2.7.7.7]
  K9S39_21015: DNA polymerase III subunit delta' [K02341; EC 2.7.7.7]
  K9S39_12270: 3'-5' exonuclease [K02342; EC 2.7.7.7]
  K9S39_31125: 3'-5' exonuclease [K02342; EC 2.7.7.7]
  K9S39_33780: DEDDh family exonuclease [K02342; EC 2.7.7.7]
  K9S39_35530: 3'-5' exonuclease [K02342; EC 2.7.7.7]
  K9S39_21535: DNA polymerase III subunit gamma and tau [K02343; EC 2.7.7.7]
  K9S39_04965: single-stranded DNA-binding protein [K03111]
  K9S39_22520: single-stranded DNA-binding protein [K03111]
  K9S39_29005: single-stranded DNA-binding protein [K03111]
  K9S39_31520: bifunctional RNase H/acid phosphatase [K22316; EC 3.1.26.4, 3.1.3.73]

Name of this pathway: DNA replication - Streptomyces halobius
KEGG pathway shau03030
Class: Genetic Information Processing > Replication and repair
